# RNA processing > RNA surveillance > mRNA deadenylation-dependent decay > mRNA deadenylation

Organism: Populus trichocarpa
Source: MapMan bin assignment (PLAZA 5.0)

RNA processing > RNA surveillance > mRNA deadenylation-dependent decay > mRNA deadenylation > poly(A)-specific ribonuclease (PARN) (1):
- LOC7487549 (poly(A)-specific ribonuclease PARN)

RNA processing > RNA surveillance > mRNA deadenylation-dependent decay > mRNA deadenylation > CCR4-NOT complex (15):
LOC18098097 LOC7483819 LOC7469871 LOC7469907 LOC18100238 LOC7485296 LOC7479509 LOC7465293 LOC7482356 LOC7469961 LOC18105172 LOC18102215 LOC18095311 LOC7488143 LOC18107269

Identifier: 16.4.2.1
Parent bin: RNA processing > RNA surveillance > mRNA deadenylation-dependent decay
Child terms with annotated genes: RNA processing > RNA surveillance > mRNA deadenylation-dependent decay > mRNA deadenylation > poly(A)-specific ribonuclease (PARN) (1); RNA processing > RNA surveillance > mRNA deadenylation-dependent decay > mRNA deadenylation > CCR4-NOT complex (15)
